A KEGG organism pathway
Organism: Levilactobacillus suantsaii (Prokaryotes > Bacteria > Bacilli > Levilactobacillus)
Derived from the reference map by orthology, which does not show that the pathway is active here.
Only part of this genome's gene assignments is listed here.

Reaction sequence 1 (genes listed for only part of it)
1. Ammonia => L-Glutamine. ATP + L-Glutamate + Ammonia <=> ADP + Orthophosphate + L-Glutamine (R00253, EC 6.3.1.2). Catalysed by glutamine synthetase: glnA (H3M12_10000).
2. L-Glutamine => Carbamoyl phosphate. 2 ATP + L-Glutamine + HCO3- + H2O <=> 2 ADP + Orthophosphate + L-Glutamate + Carbamoyl phosphate (R00575, EC 6.3.5.5). Catalysed by carbamoyl-phosphate synthase large subunit: carB (H3M12_05625), H3M12_09420; carbamoyl-phosphate synthase small subunit: H3M12_05620, H3M12_09425.
3. Carbamoyl phosphate => L-Citrulline. Carbamoyl phosphate + L-Ornithine <=> Orthophosphate + L-Citrulline (R01398, EC 2.1.3.3). Catalysed by ornithine carbamoyltransferase: argF (H3M12_05240).
4. L-Citrulline => N-(L-Arginino)succinate. Reaction R01954.
5. N-(L-Arginino)succinate => L-Arginine. Reaction R01086.
6. L-Arginine => CO2 + Ammonia. Reaction R13308.

Further reactions
* L-Arginine => L-Ornithine + Urea. L-Arginine + H2O <=> L-Ornithine + Urea (R00551, EC 3.5.3.1). Catalysed by arginase: H3M12_09265.
* L-Glutamine => Ammonia. L-Glutamine + H2O <=> L-Glutamate + Ammonia (R00256, EC 6.3.5.5). Catalysed by carbamoyl-phosphate synthase large subunit: carB, H3M12_09420; carbamoyl-phosphate synthase small subunit: H3M12_05620, H3M12_09425.

The pathway described above: Arginine biosynthesis - Levilactobacillus suantsaii
KEGG pathway lsua00220
Class: Metabolism > Amino acid metabolism
